# Nucleotide metabolism > deoxynucleotides

Organism: Salvia bowleyana
Source: MapMan bin assignment (PLAZA 5.0)

Nucleotide metabolism > deoxynucleotides > biosynthesis (6):
SalBow8G4623, SalBow5G2611, SalBow8G2750, SalBow7G4746, SalBow6G1154, SalBow5G4253

Nucleotide metabolism > deoxynucleotides > salvage pathway (13):
- SalBow8G4907
- SalBow7G4466
- SalBow5G1428
- SalBow1G3781
- SalBow6G5395
- SalBow7G4136
- SalBow6G4536
- SalBow5G0224
- SalBow5G4020
- SalBow8G2356
- SalBow1G2130
- SalBow5G1049
- SalBow5G3649

Nucleotide metabolism > deoxynucleotides > catabolism (3):
- SalBow6G4201
- SalBow6G4357
- SalBow2G3598

Identifier: 6.3
Parent bin: Nucleotide metabolism
Child terms with annotated genes: Nucleotide metabolism > deoxynucleotides > biosynthesis (6); Nucleotide metabolism > deoxynucleotides > salvage pathway (13); Nucleotide metabolism > deoxynucleotides > catabolism (3)
